# Sulfur relay system - Rickettsia conorii
KEGG pathway rco04122
Organism: Rickettsia conorii (Prokaryotes > Bacteria > Alphaproteobacteria > Rickettsia)
Derived from the reference map by orthology, which does not show that the pathway is active here.
Class: Genetic Information Processing > Folding, sorting and degradation

Ubiquitin and ubiquitin-like proteins (Ubls) are signalling messengers that control many cellular functions, such as cell proliferation, apoptosis, and DNA repair. It is suggested that Ub-protein modification evolved from prokaryotic sulfurtransfer systems. Molybdenum cofactor (Moco) and thiamin are sulfur-containing cofactors whose biosynthesis includes a key sulfur transfer step that uses unique sulfur carrier proteins, MoaD and ThiS. Ubiquitin, MoaD, and ThiS are all structurally related proteins whose C-termini are activated through adenylation by homologous E1-like enzymes. s2T biosynthesis may share similar chemistry with Moco and thiamin synthesis. In Saccharomyces cerevisiae, Urm1 and Uba4 function as part of a ubl protein conjugation system, though they have sequence homology to bacterial sulfur-transfer enzymes and the ability to function in sulfur transfer.

Genes:
* spl1 (RC0730): nifs protein homolog [K04487; EC 2.8.1.7]
* spl1 (RC0731): nifs protein homolog [K04487; EC 2.8.1.7]
* trmU (RC0410): tRNA (5-methylaminomethyl-2-thiouridylate)-methyltransferase [K00566; EC 2.8.1.13]
